MapMan bin: Cellular respiration > tricarboxylic acid cycle > 2-oxoglutarate dehydrogenase complex > dihydrolipoamide dehydrogenase component E3
Species: Marchantia polymorpha
Database: MapMan bin assignment (PLAZA 5.0)
Identifier: 2.3.4.3
Parent bin: Cellular respiration > tricarboxylic acid cycle > 2-oxoglutarate dehydrogenase complex

Genes assigned to this bin (1):
- Mapoly0047s0028
